Pathway: Degradation of flavonoids - Citrobacter sp. TSA-1
KEGG pathway cib00946
Organism: Citrobacter sp. TSA-1 (Prokaryotes > Bacteria > Enterobacteria > Citrobacter)
The steps and any description are KEGG's general ones. This genome's genes are matched to them by orthology.
Class: Metabolism > Biosynthesis of other secondary metabolites

Flavonoids are polyphenolic compounds with the C6-C3-C6 skeleton structure. Natural flavonoids, including their O-glycoside and C-glycoside forms, are synthesized as plant secondary metabolites and thus ubiquitously found in foods of plant origin. Because of the potential health benefits of dietary flavonoids, there has been much interest in characterizing the involvement of gut microbiome and identifying key metabolites and their interactions. For example, equol metabolized from soy products is known to have estrogenic activity.

Reactions:
Daidzin => Daidzein. Daidzin + H2O <=> Daidzein + beta-D-Glucose (R13051, EC 3.2.1.21). Catalysed by beta-glucosidase: bglX (HF677_008480).
Genistin => Genistein. Genistin + H2O <=> Genistein + beta-D-Glucose (R13052, EC 3.2.1.21). Catalysed by beta-glucosidase: bglX.
Rutin => Isoquercitrin. Rutin + H2O <=> Isoquercitrin + beta-L-Rhamnose (R13063, EC 3.2.1.40). Catalysed by alpha-L-rhamnosidase: HF677_010030.
Isoquercitrin => Quercetin. Isoquercitrin + H2O <=> Quercetin + beta-D-Glucose (R13065, EC 3.2.1.21). Catalysed by beta-glucosidase: bglX.
Naringin => Naringenin 7-O-beta-D-glucoside. Naringin + H2O <=> Naringenin 7-O-beta-D-glucoside + beta-L-Rhamnose (R13064, EC 3.2.1.40). Catalysed by alpha-L-rhamnosidase: HF677_010030.
Naringenin 7-O-beta-D-glucoside => Naringenin. Naringenin 7-O-beta-D-glucoside + H2O <=> Naringenin + beta-D-Glucose (R13081, EC 3.2.1.21). Catalysed by beta-glucosidase: bglX.
